Organism: Bos taurus
EC: 1.14.13.70

Function
Catalyzes C14-demethylation of lanosterol; it transforms lanosterol into 4,4'-dimethyl cholesta-8,14,24-triene-3-beta-ol.

Reactions catalysed
24-Hydroxycholesterol + NADPH + Oxygen => (24R)-Cholest-5-ene-3-β,7-α,24-triol   + NADP + Water

Enzyme or complex: 24-hydroxycholesterol 7-alpha-hydroxylase (Lanosterol 14-alpha demethylase, CYP51A1, UniProt Q3YM99)